One subsystem of EMBL GEMs Shewanella waksmanii ATCC BAA 643, a genome-scale metabolic model of Shewanella waksmanii ATCC BAA 643: 21 reactions and 14 genes.
The model file names no subsystems; reactions are grouped by the subsystem or pathway that their identifiers have in BiGG, VMH, KEGG or MetaCyc, so a group may be only a fragment of its pathway.

1. 3-hydroxyisobutyryl-CoA hydrolase, EC 3.1.2.4
   H2O + (S)-3-Hydroxyisobutyryl-CoA -> CoA + H+ + 3-Hydroxy-2-methylpropanoate  (cytosol)

2. 3-hydroxyisobutyrate dehydrogenase, EC 1.1.1.35
   NAD+ + 3-Hydroxy-2-methylpropanoate -> H+ + NADH + (S)-Methylmalonate semialdehyde  (cytosol)
   Genes: WP_028772417.1

3. Acetolactate synthase, EC 2.2.1.6
   H+ + 2 Pyruvate -> (S)-2-Acetolactate + CO2  (cytosol)
   Genes: WP_028774469.1 and WP_028774470.1

4. Ketol-acid reductoisomerase (2,3-dihydroxy-3-methylbutanoate), EC 1.1.1.86
   (R)-2,3-Dihydroxy-3-methylbutanoate + NADP+ <-> (S)-2-Acetolactate + H+ + NADPH  (cytosol)

5. Acyl CoA dehydrogenase  isobutyryl CoA, EC 1.3.99.2
   O2 + 2 Isobutyryl-CoA -> 2 H2O + 2 2-Methylprop-2-enoyl-CoA  (cytosol)

6. Dihydroxy-acid dehydratase (2,3-dihydroxy-3-methylbutanoate), EC 4.2.1.9
   (R)-2,3-Dihydroxy-3-methylbutanoate -> 3-Methyl-2-oxobutanoate + H2O  (cytosol)
   Genes: WP_028771818.1 or WP_028773645.1

7. 2-isopropylmalate synthase, EC 2.3.3.13
   3-Methyl-2-oxobutanoate + Acetyl-CoA + H2O -> 3-Carboxy-3-hydroxy-4-methylpentanoate + CoA + H+  (cytosol)
   Genes: WP_028771835.1

8. 2-isopropylmalate hydratase, EC 4.2.1.33
   2-Isopropylmaleate + H2O <-> 3-Carboxy-3-hydroxy-4-methylpentanoate  (cytosol)
   Genes: WP_028771837.1 and WP_028771838.1

9. Valine dehydrogenase, EC 1.4.1.23, 1.4.1.9
   H2O + NAD+ + L-Valine <-> 3-Methyl-2-oxobutanoate + H+ + NADH + Ammonium  (cytosol)
   Genes: WP_028772376.1

10. Valine transaminase, EC 2.6.1.6
   2-Oxoglutarate + L-Valine <-> 3-Methyl-2-oxobutanoate + L-Glutamate  (cytosol)
   Genes: WP_028773646.1 or WP_028773654.1

11. Isoleucine transaminase, EC 2.6.1.42
   2-Oxoglutarate + L-Isoleucine <-> (S)-3-Methyl-2-oxopentanoate + L-Glutamate  (cytosol)
   Genes: WP_028773646.1 or WP_028773654.1

12. Leucine transaminase, EC 2.6.1.67
   2-Oxoglutarate + L-Leucine <-> 4-Methyl-2-oxopentanoate + L-Glutamate  (cytosol)
   Genes: WP_028773654.1

13. Leucine transaminase (irreversible), EC 2.6.1.67
   4-Methyl-2-oxopentanoate + L-Glutamate -> 2-Oxoglutarate + L-Leucine  (cytosol)
   Genes: WP_028773646.1

14. L leucine dehydrogenase, EC 1.4.1.9
   H2O + L-Leucine + NAD+ <-> 4-Methyl-2-oxopentanoate + H+ + NADH + Ammonium  (cytosol)
   Genes: WP_028772376.1

15. 3-isopropylmalate dehydrogenase, EC 1.1.1.85
   3-Carboxy-2-hydroxy-4-methylpentanoate + NAD+ -> 3-Carboxy-4-methyl-2-oxopentanoate + H+ + NADH  (cytosol)
   Genes: WP_028771836.1

16. 2-Oxo-4-methyl-3-carboxypentanoate decarboxylation, EC 1.1.1.85
   3-Carboxy-4-methyl-2-oxopentanoate + H+ -> 4-Methyl-2-oxopentanoate + CO2  (cytosol)
   Genes: WP_028771836.1 (can also be spontaneous)

17. 3-isopropylmalate dehydratase, EC 4.2.1.33
   3-Carboxy-2-hydroxy-4-methylpentanoate <-> 2-Isopropylmaleate + H2O  (cytosol)
   Genes: WP_028771837.1 and WP_028771838.1

18. L-threonine deaminase, EC 4.3.1.19
   L-Threonine -> 2-Oxobutanoate + Ammonium  (cytosol)
   Genes: WP_028772498.1 or WP_028773644.1

19. 2-aceto-2-hydroxybutanoate synthase, EC 2.2.1.6
   2-Oxobutanoate + H+ + Pyruvate -> (S)-2-Aceto-2-hydroxybutanoate + CO2  (cytosol)
   Genes: WP_028774469.1 and WP_028774470.1

20. Ketol-acid reductoisomerase (2-Acetolactate), EC 1.1.1.86
   (S)-2-Aceto-2-hydroxybutanoate + H+ + NADPH <-> (R)-2,3-Dihydroxy-3-methylpentanoate + NADP+  (cytosol)

21. Dihydroxy-acid dehydratase (2,3-dihydroxy-3-methylpentanoate), EC 4.2.1.9
   (R)-2,3-Dihydroxy-3-methylpentanoate -> (S)-3-Methyl-2-oxopentanoate + H2O  (cytosol)
   Genes: WP_028771818.1 or WP_028773645.1

Genes: WP_028774469.1, WP_028774470.1, WP_028771818.1, WP_028773645.1, WP_028772417.1, WP_028773646.1, WP_028773654.1, WP_028771836.1, WP_028771837.1, WP_028771838.1, WP_028771835.1, WP_028772376.1, WP_028772498.1, WP_028773644.1

Subsystem: Valine, leucine, and isoleucine metabolism